Cysteine and methionine metabolism - Methanomethylophilus alvi
KEGG pathway max00270
Organism: Methanomethylophilus alvi (Prokaryotes > Archaea > Thermoplasmatota > Methanomethylophilus)
Projected from a reference pathway through KEGG orthologs, so not all of it need apply to this organism.
Class: Metabolism > Amino acid metabolism

Cysteine biosynthesis, serine => cysteine (module M00021, complete in this genome)
1. L-Serine <=> O-Acetyl-L-serine. L-Serine + Acetyl-CoA <=> O-Acetyl-L-serine + CoA (R00586, EC 2.3.1.30). Catalysed by serine O-acetyltransferase: MMALV_10360.
2. O-Acetyl-L-serine + Hydrogen sulfide => L-Cysteine. O-Acetyl-L-serine + Hydrogen sulfide <=> L-Cysteine + Acetate (R00897, EC 2.5.1.47). Catalysed by cysteine synthase: MMALV_06500, MMALV_09490.

Methionine biosynthesis, aspartate => homoserine => methionine (module M00017, partly present)
1. L-Aspartate => 4-Phospho-L-aspartate. ATP + L-Aspartate <=> ADP + 4-Phospho-L-aspartate (R00480, EC 2.7.2.4). Catalysed by aspartate kinase: MMALV_15030.
2. 4-Phospho-L-aspartate => L-Aspartate 4-semialdehyde. L-Aspartate 4-semialdehyde + Orthophosphate + NADP+ <=> 4-Phospho-L-aspartate + NADPH + H+ (R02291, EC 1.2.1.11). Catalysed by aspartate-semialdehyde dehydrogenase: MMALV_04960.
3. L-Aspartate 4-semialdehyde <=> L-Homoserine. L-Homoserine + NAD+ <=> L-Aspartate 4-semialdehyde + NADH + H+ (R01773, EC 1.1.1.3). Catalysed by homoserine dehydrogenase: MMALV_13300. Alternatively: L-Homoserine + NADP+ <=> L-Aspartate 4-semialdehyde + NADPH + H+ (R01775, EC 1.1.1.3). Catalysed by homoserine dehydrogenase: MMALV_13300.
4. L-Homoserine <=> O-Succinyl-L-homoserine. Succinyl-CoA + L-Homoserine <=> CoA + O-Succinyl-L-homoserine (R01777, EC 2.3.1.46). Catalysed by homoserine O-succinyltransferase/O-acetyltransferase: MMALV_06490.
5. O-Succinyl-L-homoserine => L-Cystathionine. Reaction R03260. No gene is listed for this step.
6. From the product of step 3: L-Homoserine => O-Phospho-L-homoserine. ATP + L-Homoserine <=> ADP + O-Phospho-L-homoserine (R01771, EC 2.7.1.39). Catalysed by homoserine kinase: MMALV_05660.
7. O-Phospho-L-homoserine => L-Cystathionine. Reaction R13363. No gene is listed for this step.
8. L-Cystathionine => L-Homocysteine. L-Cystathionine + H2O <=> L-Homocysteine + Ammonia + Pyruvate (R01286, EC 4.4.1.13). Catalysed by cysteine-S-conjugate beta-lyase: MMALV_09480.
9. L-Homocysteine => L-Methionine. Reaction R00946 or R04405. No gene is listed for this step.

Methionine degradation (module M00035, partly present)
1. L-Methionine => S-Adenosyl-L-methionine. Orthophosphate + Diphosphate + S-Adenosyl-L-methionine <=> ATP + L-Methionine + H2O (R00177, EC 2.5.1.6). Catalysed by S-adenosylmethionine synthetase: MMALV_04710.
2. S-Adenosyl-L-methionine => S-Adenosyl-L-homocysteine. Reaction R04858. No gene is listed for this step.
3. S-Adenosyl-L-homocysteine => L-Homocysteine. S-Adenosyl-L-homocysteine + H2O <=> Adenosine + L-Homocysteine (R00192, EC 3.13.2.1). Catalysed by adenosylhomocysteinase: MMALV_00570.
4. L-Serine + L-Homocysteine => L-Cystathionine. Reaction R01290. No gene is listed for this step.

Further reactions
  5'-Methylthioadenosine => S-Methyl-5-thio-D-ribose 1-phosphate. 5'-Methylthioadenosine + Orthophosphate <=> Adenine + S-Methyl-5-thio-D-ribose 1-phosphate (R01402, EC 2.4.2.28). Catalysed by 5'-methylthioadenosine phosphorylase: MMALV_04860.
  Methanethiol => L-Methionine. O-Acetyl-L-homoserine + Methanethiol <=> L-Methionine + Acetate (R00651, EC 2.5.1.49). Catalysed by O-acetylhomoserine (thiol)-lyase: MMALV_06100.
  5'-Methylthioadenosine => 5'-S-Methyl-5'-thioinosine. 5'-Methylthioadenosine + H2O <=> 5'-S-Methyl-5'-thioinosine + Ammonia (R09660, EC 3.5.4.31). Catalysed by 5-methylthioadenosine/S-adenosylhomocysteine deaminase: S-adenosylhomocysteine deaminase (MMALV_02630).
  S-Inosyl-L-homocysteine => S-Adenosyl-L-homocysteine. S-Adenosyl-L-homocysteine + H2O <=> S-Inosyl-L-homocysteine + Ammonia (R00193, EC 3.5.4.28). Catalysed by 5-methylthioadenosine/S-adenosylhomocysteine deaminase: S-adenosylhomocysteine deaminase.
  L-Homoserine => O-Acetyl-L-homoserine. Acetyl-CoA + L-Homoserine <=> CoA + O-Acetyl-L-homoserine (R01776, EC 2.3.1.31). Catalysed by homoserine O-succinyltransferase/O-acetyltransferase: MMALV_06490.
  O-Acetyl-L-homoserine => L-Homocysteine. O-Acetyl-L-homoserine + Hydrogen sulfide <=> L-Homocysteine + Acetate (R01287, EC 2.5.1.49). Catalysed by O-acetylhomoserine (thiol)-lyase: MMALV_06100.
  O-Acetyl-L-homoserine => L-Homocysteine. O-Acetyl-L-homoserine + Thiosulfate + Thioredoxin + H+ <=> L-Homocysteine + Sulfite + Thioredoxin disulfide + Acetate (R02026). Catalysed by O-acetylhomoserine (thiol)-lyase: MMALV_06100.
  2-Oxobutanoate <=> (S)-2-Aminobutanoate. (S)-2-Aminobutanoate + 2-Oxoglutarate <=> 2-Oxobutanoate + L-Glutamate (R10991, EC 2.6.1.42). Catalysed by branched-chain amino acid aminotransferase: MMALV_00750.
  L-Cysteine <=> Pyruvate. L-Cysteine + H2O <=> Hydrogen sulfide + Pyruvate + Ammonia (R00782, EC 4.4.1.13). Catalysed by cysteine-S-conjugate beta-lyase: MMALV_09480.
  3-Sulfino-L-alanine => 3-Sulfinylpyruvate. 3-Sulfino-L-alanine + 2-Oxoglutarate <=> 3-Sulfinylpyruvate + L-Glutamate (R02619, EC 2.6.1.1). Catalysed by aspartate aminotransferase: MMALV_01630.
  L-Cysteine <=> Mercaptopyruvate. L-Cysteine + 2-Oxoglutarate <=> Mercaptopyruvate + Glutamate (R00896, EC 2.6.1.1). Catalysed by aspartate aminotransferase: MMALV_01630.
  L-Cysteate <=> 3-Sulfopyruvate. L-Cysteate + 2-Oxoglutarate <=> 3-Sulfopyruvate + L-Glutamate (R02433, EC 2.6.1.1). Catalysed by aspartate aminotransferase: MMALV_01630.
  L-Cystine => Thiocysteine. L-Cystine + H2O <=> Pyruvate + Ammonia + Thiocysteine (R02408, EC 4.4.1.13). Catalysed by cysteine-S-conjugate beta-lyase: MMALV_09480.
  3-Phosphonooxypyruvate <=> 3-Phospho-D-glycerate. 3-Phospho-D-glycerate + NAD+ <=> 3-Phosphonooxypyruvate + NADH + H+ (R01513, EC 1.1.1.95). Catalysed by D-3-phosphoglycerate dehydrogenase / 2-oxoglutarate reductase: MMALV_01650.
  O-Phospho-L-serine => L-Cysteine. O-Phospho-L-serine + Hydrogen sulfide <=> L-Cysteine + Orthophosphate (R07274, EC 2.5.1.47). Catalysed by cysteine synthase: MMALV_06500, MMALV_09490.

Modules complete in this genome
  Cysteine biosynthesis, serine => cysteine (M00021)
